A KEGG organism pathway
Organism: Pteropus alecto (black flying fox) (Eukaryotes > Animals > Mammals > Chiroptera)
Derived from the reference map by orthology, which does not show that the pathway is active here.

Reaction sequence 1
1) Lactosylceramide => Globotriaosylceramide. UDP-D-galactose + Lactosylceramide <=> UDP + Globotriaosylceramide (R05960, EC 2.4.1.228). Catalysed by lactosylceramide 4-alpha-galactosyltransferase: A4GALT (102884849).
2) Globotriaosylceramide => Globoside. UDP-N-acetyl-D-galactosamine + Globotriaosylceramide <=> UDP + Globoside (R05962, EC 2.4.1.79). Catalysed by galactosylgalactosylglucosylceramide beta-D-acetylgalactosaminyltransferase: B3GALNT1 (102885235).

Further reactions
Lactosylceramide => iGb3-Cer. UDP-D-galactose + Lactosylceramide <=> UDP + iGb3-Cer (R11320, EC 2.4.1.87). Catalysed by alpha-1,3-galactosyltransferase 2: A3GALT2 (102885392).
iGb3-Cer => iGb4-Cer. UDP-N-acetyl-D-galactosamine + iGb3-Cer <=> UDP + iGb4-Cer (R11321, EC 2.4.1.79). Catalysed by galactosylgalactosylglucosylceramide beta-D-acetylgalactosaminyltransferase: B3GALNT1.
iGb4-Cer => (Gal)2 (GalNAc)2 (Glc)1 (Cer)1. UDP-N-acetyl-D-galactosamine + iGb4-Cer <=> UDP + G02977 (R11322, EC 2.4.1.88). Catalysed by globoside alpha-N-acetylgalactosaminyltransferase: GBGT1 (102880609).
Globotriaosylceramide => Lactosylceramide. H2O + Globotriaosylceramide <=> D-Galactose + Lactosylceramide (R05961, EC 3.2.1.22). Catalysed by alpha-galactosidase: GLA (102878350).
Globoside => Globotriaosylceramide. H2O + Globoside <=> N-Acetyl-D-galactosamine + Globotriaosylceramide (R05963, EC 3.2.1.52). Catalysed by hexosaminidase: HEXB (102888902), HEXA (102898793).
Globoside => Galactosylgloboside. UDP-D-galactose + Globoside <=> UDP + Galactosylgloboside (R05964, EC 2.4.1.-). Catalysed by beta-1,3-galactosyltransferase 5: B3GALT5 (102885592).
(Gal)4 (GalNAc)1 (Glc)1 (GlcNAc)1 (Cer)1 => (Gal)4 (GalNAc)1 (Glc)1 (GlcNAc)1 (LFuc)1 (Cer)1. GDP-L-fucose + G00103 <=> GDP + G00104 (R05904, EC 2.4.1.152). Catalysed by 4-galactosyl-N-acetylglucosaminide 3-alpha-L-fucosyltransferase: FUT9 (102880999).
Galactosylgloboside => Monosialylgalactosylgloboside. CMP-N-acetylneuraminate + Galactosylgloboside <=> CMP + Monosialylgalactosylgloboside (R05967, EC 2.4.3.2). Catalysed by beta-galactoside alpha-2,3-sialyltransferase (sialyltransferase 4A): ST3GAL1 (102898997); beta-galactoside alpha-2,3-sialyltransferase (sialyltransferase 4B): ST3GAL2 (102895580).
Monosialylgalactosylgloboside => V3(NeuAc)2-Gb5Cer. Monosialylgalactosylgloboside + CMP-N-acetylneuraminate <=> V3(NeuAc)2-Gb5Cer + CMP (R13175, EC 2.4.3.8). Catalysed by alpha-N-acetylneuraminate alpha-2,8-sialyltransferase (sialyltransferase 8A): ST8SIA1 (102892181).
Galactosylgloboside => Globo-H. GDP-L-fucose + Galactosylgloboside <=> GDP + Globo-H (R05968, EC 2.4.1.69). Catalysed by galactoside 2-L-fucosyltransferase 1/2: FUT1 (102885708), FUT2 (102886704).
Globoside => Forssman antigen. UDP-N-acetyl-D-galactosamine + Globoside <=> UDP + Forssman antigen (R05965, EC 2.4.1.88). Catalysed by globoside alpha-N-acetylgalactosaminyltransferase: GBGT1.
Forssman antigen => Globoside. H2O + Forssman antigen <=> N-Acetyl-D-galactosamine + Globoside (R05966, EC 3.2.1.49). Catalysed by alpha-N-acetylgalactosaminidase: NAGA (102887437).
Globoside => IV4-alpha-Gal-Gb4Cer. UDP-D-galactose + Globoside <=> UDP + IV4-alpha-Gal-Gb4Cer (R11376, EC 2.4.1.228). Catalysed by lactosylceramide 4-alpha-galactosyltransferase: A4GALT.
IV4-alpha-Gal-Gb4Cer => NORint. UDP-N-acetyl-D-galactosamine + IV4-alpha-Gal-Gb4Cer <=> UDP + NORint (R11379, EC 2.4.1.79). Catalysed by galactosylgalactosylglucosylceramide beta-D-acetylgalactosaminyltransferase: B3GALNT1.
NORint => NOR2 antigen. UDP-D-galactose + NORint <=> UDP + NOR2 antigen (R11377, EC 2.4.1.228). Catalysed by lactosylceramide 4-alpha-galactosyltransferase: A4GALT.

This pathway is Glycosphingolipid biosynthesis - globo and isoglobo series - Pteropus alecto (black flying fox).
KEGG pathway pale00603
Class: Metabolism > Glycan biosynthesis and metabolism

Modules complete in this genome
Glycosphingolipid biosynthesis, globo-series, LacCer => Gb4Cer (M00068)
